Aromatic Compound degradation in Bermanella marisrubri RED65
Subsystem of EMBL GEMs Bermanella marisrubri RED65, a genome-scale metabolic model of Bermanella marisrubri RED65. It holds 7 reactions.
The model file names no subsystems; reactions are grouped by the subsystem or pathway that their identifiers have in BiGG, VMH, KEGG or MetaCyc, so a group may be only a fragment of its pathway.

1. Benzylsuccinyl-CoA dehydrogenase
   FADH2 + E-Phenylitaconyl-CoA -> FAD + Benzylsuccinyl-CoA  (cytosol)

2. Benzylsuccinate CoA-transferase, EC 2.8.3.15
   Succinyl-CoA + Benzylsuccinate <-> Succinate + Benzylsuccinyl-CoA  (cytosol)

3. Succinyl:benzoate CoA transferase
   4 H+ + Succinyl-CoA + Benzoate <-> Succinate + Benzoyl-CoA  (cytosol)

4. Benzoylsuccinyl-CoA thiolase
   CoA + 4 H+ + O-Succinylbenzoyl-CoA <-> Succinyl-CoA + Benzoyl-CoA  (cytosol)

5. Benzylsuccinate synthase, EC 4.1.99.11
   Fumarate + Toluene <-> Benzylsuccinate  (cytosol)

6. Phenylitaconyl-CoA hydratase, EC 4.2.1.-
   H2O + E-Phenylitaconyl-CoA <-> (Hydroxymethylphenyl)succinyl-CoA  (cytosol)

7. 2-[hydroxy(phenyl)methyl]-succinyl-CoA dehydrogenase
   NAD+ + (Hydroxymethylphenyl)succinyl-CoA <-> H+ + NADH + O-Succinylbenzoyl-CoA  (cytosol)